A KEGG organism pathway
Organism: Candidatus Borrelia mahuryensis (Prokaryotes > Bacteria > Spirochaetota > Borrelia)
Projected from a reference pathway through KEGG orthologs, so not all of it need apply to this organism.
Only part of this genome's gene assignments is listed here.

[Reactions]
* (R)-Mevalonate => (R)-5-Phosphomevalonate. ATP + (R)-Mevalonate <=> ADP + (R)-5-Phosphomevalonate (R02245, EC 2.7.1.36). Catalysed by mevalonate kinase: mvk (F0310_03400).
* Isopentenyl diphosphate <=> Dimethylallyl diphosphate (R01123, EC 5.3.3.2). Catalysed by isopentenyl-diphosphate Delta-isomerase: fni (F0310_03380).
* (R)-5-Diphosphomevalonate => Isopentenyl diphosphate. ATP + (R)-5-Diphosphomevalonate <=> ADP + Orthophosphate + Isopentenyl diphosphate + CO2 (R01121, EC 4.1.1.33). Catalysed by diphosphomevalonate decarboxylase: mvaD (F0310_03390).
* trans,trans-Farnesyl diphosphate => di-trans,poly-cis-Undecaprenyl diphosphate. trans,trans-Farnesyl diphosphate + 8 Isopentenyl diphosphate <=> di-trans,poly-cis-Undecaprenyl diphosphate + 8 Diphosphate (R06447, EC 2.5.1.31). Catalysed by undecaprenyl diphosphate synthase: uppS (F0310_00570).

This pathway is Terpenoid backbone biosynthesis - Candidatus Borrelia mahuryensis.
KEGG pathway borr00900
Class: Metabolism > Metabolism of terpenoids and polyketides
